Isopentenyl diphosphate biosynthesis via DXP pathway in Mariniblastus fucicola

Class: Isoprenoid biosynthesis. Proteins placed by automatic annotation (unreviewed entries).

Sub-pathway: isopentenyl diphosphate from 1-deoxy-D-xylulose 5-phosphate
Step 1 of 6: 1-deoxy-D-xylulose-5-phosphate reductoisomerase (EC 1.1.1.267). Genes: dxr (MFFC18_08330, A0A5B9P7S0)
  2-C-methyl-D-erythritol 4-phosphate + NADP(+) = 1-deoxy-D-xylulose 5-phosphate + NADPH + H(+) [RHEA:13717]
Step 2 of 6: 2-C-methyl-D-erythritol 4-phosphate cytidylyltransferase (EC 2.7.7.60). Genes: ispD (MFFC18_11770, A0A5B9PE68)
  2-C-methyl-D-erythritol 4-phosphate + CTP + H(+) = 4-CDP-2-C-methyl-D-erythritol + diphosphate [RHEA:13429]
Step 3 of 6: 4-(cytidine 5'-diphospho)-2-C-methyl-D-erythritol kinase (EC 2.7.1.148). Genes: ispE (MFFC18_10560, A0A5B9PDU1)
  4-CDP-2-C-methyl-D-erythritol + ATP = 4-CDP-2-C-methyl-D-erythritol 2-phosphate + ADP + H(+) [RHEA:18437]
Step 4 of 6: 2-C-methyl-D-erythritol 2,4-cyclodiphosphate synthase (EC 4.6.1.12). Genes: ispF (MFFC18_38610, A0A5B9PH64)
  4-CDP-2-C-methyl-D-erythritol 2-phosphate = 2-C-methyl-D-erythritol 2,4-cyclic diphosphate + CMP [RHEA:23864]
Step 5 of 6: (E)-4-hydroxy-3-methylbut-2-enyl-diphosphate synthase (flavodoxin) (EC 1.17.7.3). Genes: ispG (MFFC18_30490, A0A5B9PA60)
  (2E)-4-hydroxy-3-methylbut-2-enyl diphosphate + oxidized [flavodoxin] + H2O + 2 H(+) = 2-C-methyl-D-erythritol 2,4-cyclic diphosphate + reduced [flavodoxin] [RHEA:43604]
Step 6 of 6: 4-hydroxy-3-methylbut-2-enyl diphosphate reductase (EC 1.17.7.4). Genes: ispH (MFFC18_10150, A0A5B9PDQ1)
  isopentenyl diphosphate + 2 oxidized [2Fe-2S]-[ferredoxin] + H2O = (2E)-4-hydroxy-3-methylbut-2-enyl diphosphate + 2 reduced [2Fe-2S]-[ferredoxin] + 2 H(+) [RHEA:24488]
  dimethylallyl diphosphate + 2 oxidized [2Fe-2S]-[ferredoxin] + H2O = (2E)-4-hydroxy-3-methylbut-2-enyl diphosphate + 2 reduced [2Fe-2S]-[ferredoxin] + 2 H(+) [RHEA:24825]
